Pathway: Viral life cycle - HIV-1 - Musa acuminata (dessert banana)
KEGG pathway mus03250
Organism: Musa acuminata (dessert banana) (Eukaryotes > Plants > Monocots > Banana family)
Derived from the reference map by orthology, which does not show that the pathway is active here.
Class: Genetic Information Processing > Information processing in viruses

Interactions and regulation (reference wiring, genes placed by orthology):
* Key: -> activation, -| inhibition, => induced expression, =| repressed expression, --- binding, -+- dissociation, ..> indirect effect, -/- lost interaction, ... state change.
* 103971630 [TRPO3]/103979456 [TRPO3] --- 103977858 [CPSF6_7] group (103977858 [CPSF6_7], 103976613 [CPSF6_7], 103973693 [CPSF6_7], 103993702 [CPSF6_7], 103984170 [CPSF6_7])
* 103977858 [CPSF6_7] group --- 103971630 [TRPO3]/103979456 [TRPO3]
* 103984072 [RAN] group (103984072 [RAN], 103986665 [RAN], 103984688 [RAN], 103980405 [RAN], 103986663 [RAN], 103970000 [RAN], 103988246 [RAN], 103985685 [RAN]) --- 103998256 [XPO1]/103995631 [XPO1]

Genes:
* 103969194: deoxynucleoside triphosphate triphosphohydrolase SAMHD1 homolog isoform X2 [K22544; EC 3.1.5.-]
* 103970077: peptidyl-prolyl cis-trans isomerase Pin1-like [K09578; EC 5.2.1.8]
* 103995003: peptidyl-prolyl cis-trans isomerase Pin1-like [K09578; EC 5.2.1.8]
* 103974458: chromatin structure-remodeling complex protein BSH isoform X1 [K11648]
* 103977858: cleavage and polyadenylation specificity factor subunit CG7185-like [K14398]
* 103976613: uncharacterized protein LOC103976613 [K14398]
* 103973693: cleavage and polyadenylation specificity factor subunit 6-like [K14398]
* 103993702: cleavage and polyadenylation specificity factor subunit 6-like [K14398]
* 103984170: spidroin-1-like [K14398]
* 103971630: transportin MOS14 [K15436]
* 103979456: transportin MOS14 [K15436]
* 103992311: probable histone acetyltransferase HAC-like 1 [K04498; EC 2.3.1.48]
* 103983978: probable histone acetyltransferase HAC-like 1 isoform X1 [K04498; EC 2.3.1.48]
* 103969702: probable histone acetyltransferase HAC-like 1 isoform X1 [K04498; EC 2.3.1.48]
* 103987365: histone acetyltransferase HAC1-like isoform X1 [K04498; EC 2.3.1.48]
* 103989995: probable histone acetyltransferase HAC-like 1 isoform X1 [K04498; EC 2.3.1.48]
* 103993868: histone acetyltransferase GCN5 [K06062; EC 2.3.1.48]
* 103994184: cyclin-T1-3-like isoform X1 [K15188]
* 103986916: cyclin-T1-3-like isoform X1 [K15188]
* 103979255: cyclin-T1-2 [K15188]
* 103994948: cyclin-T1-2-like isoform X1 [K15188]
* 103989462: cyclin-T1-3-like [K15188]
* 103989591: cyclin-T1-3 [K15188]
* 103971314: transcription elongation factor SPT4 homolog 2 [K15171]
* 103977633: putative transcription elongation factor SPT5 homolog 1 [K15172]
* 103998256: protein EXPORTIN 1A isoform X1 [K14290]
* 103995631: protein EXPORTIN 1A-like [K14290]
* 103984072: GTP-binding nuclear protein Ran-2-like [K07936]
* 103986665: GTP-binding nuclear protein Ran-3-like [K07936]
* 103984688: GTP-binding nuclear protein Ran1B-like [K07936]
* 103980405: GTP-binding nuclear protein Ran1B-like isoform X1 [K07936]
* 103986663: GTP-binding nuclear protein Ran-3-like [K07936]
* 103970000: GTP-binding nuclear protein Ran1B-like [K07936]
* 103988246: GTP-binding nuclear protein Ran1B-like [K07936]
* 103985685: GTP-binding nuclear protein Ran1B isoform X1 [K07936]
* 103970617: protein ELC-like [K12183]
* 103981467: protein ELC-like [K12183]
* 103979770: protein ELC-like [K12183]
* 103978700: protein ELC-like [K12183]
* 103968455: vacuolar protein sorting-associated protein 20 homolog 2 [K12195]
* 103971189: vacuolar protein sorting-associated protein 20 homolog 2 [K12195]
* 103980756: vacuolar protein sorting-associated protein 32 homolog 2 [K12194]
* 103983067: vacuolar protein sorting-associated protein 32 homolog 2-like isoform X3 [K12194]
* 103998708: vacuolar protein sorting-associated protein 32 homolog 2-like [K12194]
* 103980133: vacuolar protein sorting-associated protein 32 homolog 2 [K12194]
* 103981332: vacuolar protein sorting-associated protein 32 homolog 2-like [K12194]
* 103983260: vacuolar protein sorting-associated protein 32 homolog 2 [K12194]
* 103984134: vacuolar protein sorting-associated protein 32 homolog 2-like [K12194]
* 103972101: ALG-2 interacting protein X [K12200]
* 103970179: ALG-2 interacting protein X [K12200]
* 103973281: programmed cell death 6-interacting protein-like [K12200]
* 103976672: protein SUPPRESSOR OF K(+) TRANSPORT GROWTH DEFECT 1-like isoform X1 [K12196]
* 103977206: protein SUPPRESSOR OF K(+) TRANSPORT GROWTH DEFECT 1 [K12196]
* 103982833: protein SUPPRESSOR OF K(+) TRANSPORT GROWTH DEFECT 1-like isoform X1 [K12196]
